Organism: Desulfosporosinus hippei DSM 8344. Proteins placed by automatic annotation (unreviewed entries).

Member. Genes: SAMN05443529_12281 (A0A1G8GJ50)
  C-terminal L-cysteinyl-[HypE protein] + carbamoyl phosphate + ATP + H2O = C-terminal S-carboxamide-L-cysteinyl-[HypE protein] + AMP + phosphate + diphosphate + H(+) [RHEA:55636]

Pathway: [NiFe] hydrogenase maturation (protein modification) in Desulfosporosinus hippei DSM 8344.
